Protein biosynthesis > organelle machinery > mitochondrial ribosome > small ribosomal subunit proteome > component mtRPS16
Triticum aestivum, MapMan bin assignment (PLAZA 5.0)

Identifier: 17.7.1.2.14
Parent bin: Protein biosynthesis > organelle machinery > mitochondrial ribosome > small ribosomal subunit proteome

Genes assigned to this bin (5):
- LOC123174551 (30S ribosomal protein S16-2, chloroplastic/mitochondrial-like)
- LOC123180297 (30S ribosomal protein S16-2, chloroplastic/mitochondrial)
- LOC123104242 (30S ribosomal protein S16-2, chloroplastic/mitochondrial)
- LOC123112498 (30S ribosomal protein S16-2, chloroplastic/mitochondrial)
- LOC123122005 (30S ribosomal protein S16-2, chloroplastic/mitochondrial)
